Pathway: Polyketide sugar unit biosynthesis - Leadbetterella byssophila
KEGG pathway lby00523
Organism: Leadbetterella byssophila (Prokaryotes > Bacteria > Bacteroidota > Leadbetterella)
Projected from a reference pathway through KEGG orthologs, so not all of it need apply to this organism.
Class: Metabolism > Metabolism of terpenoids and polyketides

[dTDP-L-Rha biosynthesis, Glc-1P => dTDP-L-Rha (module M00793, complete in this genome)]
1. D-Glucose 1-phosphate => dTDP-glucose. dTTP + D-Glucose 1-phosphate <=> Diphosphate + dTDP-glucose (R02328, EC 2.7.7.24). Catalysed by glucose-1-phosphate thymidylyltransferase: Lbys_1314.
2. dTDP-glucose => dTDP-4-oxo-6-deoxy-D-glucose. dTDP-glucose <=> dTDP-4-oxo-6-deoxy-D-glucose + H2O (R06513, EC 4.2.1.46). Catalysed by dTDP-glucose 4,6-dehydratase: Lbys_0097, Lbys_1313.
3. dTDP-4-oxo-6-deoxy-D-glucose <=> dTDP-4-dehydro-beta-L-rhamnose (R06514, EC 5.1.3.13). Catalysed by dTDP-4-dehydrorhamnose 3,5-epimerase: Lbys_3333.
4. dTDP-4-dehydro-beta-L-rhamnose => dTDP-L-rhamnose. dTDP-L-rhamnose + NADP+ <=> dTDP-4-dehydro-beta-L-rhamnose + NADPH + H+ (R02777, EC 1.1.1.133). Catalysed by dTDP-4-dehydrorhamnose reductase: Lbys_0742.

[Modules complete in this genome]
dTDP-L-Rha biosynthesis, Glc-1P => dTDP-L-Rha (M00793)
